Organism: Nocardioides kongjuensis. Proteins placed by automatic annotation (unreviewed entries).

Sub-pathway: pyridoxal 5'-phosphate from pyridoxine 5'-phosphate
Step 1 of 1: pyridoxal 5'-phosphate synthase (EC 1.4.3.5). Genes: pdxH (BJ958_004719, A0A852RDS9)
  pyridoxine 5'-phosphate + O2 = pyridoxal 5'-phosphate + H2O2 [RHEA:15149]
  pyridoxamine 5'-phosphate + O2 + H2O = pyridoxal 5'-phosphate + H2O2 + NH4(+) [RHEA:15817]

Pathway: pyridoxal 5'-phosphate salvage (cofactor metabolism) in Nocardioides kongjuensis.
